Purine nucleoside salvage in Rugamonas apoptosis

Class: Purine metabolism. Proteins placed by automatic annotation (unreviewed entries).

Other members. Genes: xapA (H3H39_14990, A0A7W2ILE4)
